A KEGG organism pathway
Organism: Streptomyces luteireticuli (Prokaryotes > Bacteria > Actinomycetota > Streptomyces)
Projected from a reference pathway through KEGG orthologs, so not all of it need apply to this organism.

Reactions
* 1D-myo-Inositol 3-phosphate => myo-Inositol. 1D-myo-Inositol 3-phosphate + H2O <=> myo-Inositol + Orthophosphate (R01187, EC 3.1.3.25). Catalysed by myo-inositol-1(or 4)-monophosphatase: AB8735_02975, AB8735_27915.
* 1-Phosphatidyl-D-myo-inositol => Inositol 1-phosphate. 1-Phosphatidyl-D-myo-inositol + H2O <=> Inositol 1-phosphate + 1,2-Diacyl-sn-glycerol (R03332, EC 3.1.4.3). Catalysed by phospholipase C: AB8735_00730, AB8735_18160, AB8735_28625, AB8735_32080.
* Inositol 1-phosphate => myo-Inositol. Inositol 1-phosphate + H2O <=> myo-Inositol + Orthophosphate (R01185, EC 3.1.3.25). Catalysed by myo-inositol-1(or 4)-monophosphatase: AB8735_02975, AB8735_27915.
* myo-Inositol <=> 2,4,6/3,5-Pentahydroxycyclohexanone. myo-Inositol + NAD+ <=> 2,4,6/3,5-Pentahydroxycyclohexanone + NADH + H+ (R01183, EC 1.1.1.18). Catalysed by myo-inositol 2-dehydrogenase / D-chiro-inositol 1-dehydrogenase: AB8735_02640, AB8735_02650.
* 2,4,6/3,5-Pentahydroxycyclohexanone <=> 3D-3,5/4-Trihydroxycyclohexane-1,2-dione. 2,4,6/3,5-Pentahydroxycyclohexanone <=> 3D-3,5/4-Trihydroxycyclohexane-1,2-dione + H2O (R02782, EC 4.2.1.44). Catalysed by inosose dehydratase: AB8735_02655.
* 3D-3,5/4-Trihydroxycyclohexane-1,2-dione => 5-Deoxy-D-glucuronate. 3D-3,5/4-Trihydroxycyclohexane-1,2-dione + H2O <=> 5-Deoxy-D-glucuronate (R08603, EC 3.7.1.22). Catalysed by 3D-(3,5/4)-trihydroxycyclohexane-1,2-dione acylhydrolase (decyclizing): iolD (AB8735_02675).
* 5-Deoxy-D-glucuronate <=> 2-Deoxy-5-keto-D-gluconic acid (R08503, EC 5.3.1.30). Catalysed by 5-deoxy-glucuronate isomerase: iolB (AB8735_02670).
* 2-Deoxy-5-keto-D-gluconic acid => 2-Deoxy-5-keto-D-gluconic acid 6-phosphate. 2-Deoxy-5-keto-D-gluconic acid + ATP <=> 2-Deoxy-5-keto-D-gluconic acid 6-phosphate + ADP (R05661, EC 2.7.1.92). Catalysed by 5-dehydro-2-deoxygluconokinase: iolC (AB8735_02660).
* 3-Oxopropanoate => Acetyl-CoA. 3-Oxopropanoate + CoA + NAD+ <=> Acetyl-CoA + CO2 + NADH + H+ (R00705, EC 1.2.1.18, 1.2.1.27). Catalysed by malonate-semialdehyde dehydrogenase (acetylating) / methylmalonate-semialdehyde dehydrogenase: AB8735_02680, AB8735_04455, mmsA (AB8735_14900).
* 3-Oxopropanoate => Acetyl-CoA. 3-Oxopropanoate + CoA + NADP+ <=> Acetyl-CoA + CO2 + NADPH + H+ (R00706, EC 1.2.1.18). Catalysed by malonate-semialdehyde dehydrogenase (acetylating) / methylmalonate-semialdehyde dehydrogenase: AB8735_02680, AB8735_04455, mmsA.
* Glycerone phosphate => D-Glyceraldehyde 3-phosphate. D-Glyceraldehyde 3-phosphate <=> Glycerone phosphate (R01015, EC 5.3.1.1). Catalysed by triosephosphate isomerase (TIM): tpiA (AB8735_10425).
* 1D-myo-Inositol 3-phosphate => 1-Phosphatidyl-1D-myo-inositol 3-phosphate. 1D-myo-Inositol 3-phosphate + CDP-diacylglycerol <=> 1-Phosphatidyl-1D-myo-inositol 3-phosphate + CMP (R13328, EC 2.7.8.-). Catalysed by phosphatidylinositol phosphate synthase: pgsA (AB8735_08320).
* myo-Inositol 4-phosphate => myo-Inositol. myo-Inositol 4-phosphate + H2O <=> myo-Inositol + Orthophosphate (R01186, EC 3.1.3.25). Catalysed by myo-inositol-1(or 4)-monophosphatase: AB8735_02975, AB8735_27915.
* D-Glucose 6-phosphate <=> 1D-myo-Inositol 3-phosphate (R07324, EC 5.5.1.4). Catalysed by myo-inositol-1-phosphate synthase: AB8735_01540, AB8735_19555.
* 1D-chiro-Inositol <=> 1-Keto-D-chiro-inositol. 1D-chiro-Inositol + NAD+ <=> 1-Keto-D-chiro-inositol + NADH + H+ (R09951, EC 1.1.1.369). Catalysed by myo-inositol 2-dehydrogenase / D-chiro-inositol 1-dehydrogenase: AB8735_02640, AB8735_02650.
* 1-Keto-D-chiro-inositol <=> 2,4,6/3,5-Pentahydroxycyclohexanone (R09952, EC 5.3.99.11). Catalysed by 2-keto-myo-inositol isomerase: AB8735_01550.

Other genes on the map
* AB8735_31990: alkaline phosphatase family protein [K21302; EC 3.1.3.64]

The pathway described above: Inositol phosphate metabolism - Streptomyces luteireticuli
KEGG pathway slua00562
Class: Metabolism > Carbohydrate metabolism
